Organism: Nocardioides iriomotensis. Proteins placed by automatic annotation (unreviewed entries).

Sub-pathway: L-homocysteine from S-adenosyl-L-homocysteine
Step 1 of 1: adenosylhomocysteinase (EC 3.13.2.1). Genes: ahcY (ETU37_07700, A0A4Q5J5J7)
  S-adenosyl-L-homocysteine + H2O = L-homocysteine + adenosine [RHEA:21708]

Pathway: L-homocysteine biosynthesis (amino-acid biosynthesis) in Nocardioides iriomotensis.
